A KEGG organism pathway
Organism: Celeribacter ethanolicus (Prokaryotes > Bacteria > Alphaproteobacteria > Celeribacter)
The steps and any description are KEGG's general ones. This genome's genes are matched to them by orthology.

Reaction sequence 1
(1) Acetyl-[acyl-carrier protein] + Malonyl-[acyl-carrier protein] => Acetoacetyl-[acp]. Acetyl-[acyl-carrier protein] + Malonyl-[acyl-carrier protein] <=> Acetoacetyl-[acp] + CO2 + Acyl-carrier protein (R04355, EC 2.3.1.179, 2.3.1.41). Catalysed by 3-oxoacyl-[acyl-carrier-protein] synthase I: CEW89_16760; 3-oxoacyl-[acyl-carrier-protein] synthase II: fabF (CEW89_06440).
(2) Acetoacetyl-[acp] <=> (3R)-3-Hydroxybutanoyl-[acyl-carrier protein]. (3R)-3-Hydroxybutanoyl-[acyl-carrier protein] + NADP+ <=> Acetoacetyl-[acp] + NADPH + H+ (R04533, EC 1.1.1.100). Catalysed by 3-oxoacyl-[acyl-carrier protein] reductase: CEW89_04580, CEW89_05595, CEW89_05940, CEW89_06455, CEW89_07395.
(3) (3R)-3-Hydroxybutanoyl-[acyl-carrier protein] <=> But-2-enoyl-[acyl-carrier protein]. (3R)-3-Hydroxybutanoyl-[acyl-carrier protein] <=> But-2-enoyl-[acyl-carrier protein] + H2O (R04428, EC 4.2.1.59). Catalysed by 3-hydroxyacyl-[acyl-carrier protein] dehydratase / trans-2-decenoyl-[acyl-carrier protein] isomerase: CEW89_16765; 3-hydroxyacyl-[acyl-carrier-protein] dehydratase: fabZ (CEW89_03840).
(4) But-2-enoyl-[acyl-carrier protein] <=> Butyryl-[acp]. Butyryl-[acp] + NAD+ <=> But-2-enoyl-[acyl-carrier protein] + NADH + H+ (R04429, EC 1.3.1.9). Catalysed by enoyl-[acyl-carrier protein] reductase I: CEW89_01230, CEW89_16750. Alternatively: Butyryl-[acp] + NADP+ <=> But-2-enoyl-[acyl-carrier protein] + NADPH + H+ (R04430, EC 1.3.1.10). Catalysed by enoyl-[acyl-carrier protein] reductase I: CEW89_01230, CEW89_16750.
(5) Butyryl-[acp] + Malonyl-[acyl-carrier protein] => 3-Oxohexanoyl-[acp]. Butyryl-[acp] + Malonyl-[acyl-carrier protein] <=> 3-Oxohexanoyl-[acp] + CO2 + Acyl-carrier protein (R04952, EC 2.3.1.179, 2.3.1.41). Catalysed by 3-oxoacyl-[acyl-carrier-protein] synthase I: CEW89_16760; 3-oxoacyl-[acyl-carrier-protein] synthase II: fabF.
(6) 3-Oxohexanoyl-[acp] <=> (3R)-3-Hydroxyhexanoyl-[acyl-carrier protein]. (3R)-3-Hydroxyhexanoyl-[acyl-carrier protein] + NADP+ <=> 3-Oxohexanoyl-[acp] + NADPH + H+ (R04953, EC 1.1.1.100). Catalysed by 3-oxoacyl-[acyl-carrier protein] reductase: CEW89_04580, CEW89_05595, CEW89_05940, CEW89_06455, CEW89_07395.
(7) (3R)-3-Hydroxyhexanoyl-[acyl-carrier protein] <=> trans-Hex-2-enoyl-[acp]. (3R)-3-Hydroxyhexanoyl-[acyl-carrier protein] <=> trans-Hex-2-enoyl-[acp] + H2O (R04954, EC 4.2.1.59). Catalysed by 3-hydroxyacyl-[acyl-carrier protein] dehydratase / trans-2-decenoyl-[acyl-carrier protein] isomerase: CEW89_16765; 3-hydroxyacyl-[acyl-carrier-protein] dehydratase: fabZ.
(8) trans-Hex-2-enoyl-[acp] <=> Hexanoyl-[acp]. Hexanoyl-[acp] + NAD+ <=> trans-Hex-2-enoyl-[acp] + NADH + H+ (R04955, EC 1.3.1.9). Catalysed by enoyl-[acyl-carrier protein] reductase I: CEW89_01230, CEW89_16750. Alternatively: Hexanoyl-[acp] + NADP+ <=> trans-Hex-2-enoyl-[acp] + NADPH + H+ (R04956, EC 1.3.1.10). Catalysed by enoyl-[acyl-carrier protein] reductase I: CEW89_01230, CEW89_16750.
(9) Hexanoyl-[acp] + Malonyl-[acyl-carrier protein] => 3-Oxooctanoyl-[acp]. Hexanoyl-[acp] + Malonyl-[acyl-carrier protein] <=> 3-Oxooctanoyl-[acp] + CO2 + Acyl-carrier protein (R04957, EC 2.3.1.179, 2.3.1.41). Catalysed by 3-oxoacyl-[acyl-carrier-protein] synthase I: CEW89_16760; 3-oxoacyl-[acyl-carrier-protein] synthase II: fabF.
(10) 3-Oxooctanoyl-[acp] <=> (3R)-3-Hydroxyoctanoyl-[acyl-carrier protein]. (3R)-3-Hydroxyoctanoyl-[acyl-carrier protein] + NADP+ <=> 3-Oxooctanoyl-[acp] + NADPH + H+ (R04536, EC 1.1.1.100). Catalysed by 3-oxoacyl-[acyl-carrier protein] reductase: CEW89_04580, CEW89_05595, CEW89_05940, CEW89_06455, CEW89_07395.
(11) (3R)-3-Hydroxyoctanoyl-[acyl-carrier protein] <=> trans-Oct-2-enoyl-[acp]. (3R)-3-Hydroxyoctanoyl-[acyl-carrier protein] <=> trans-Oct-2-enoyl-[acp] + H2O (R04537, EC 4.2.1.59). Catalysed by 3-hydroxyacyl-[acyl-carrier protein] dehydratase / trans-2-decenoyl-[acyl-carrier protein] isomerase: CEW89_16765; 3-hydroxyacyl-[acyl-carrier-protein] dehydratase: fabZ.
(12) trans-Oct-2-enoyl-[acp] <=> Octanoyl-[acp]. Octanoyl-[acp] + NAD+ <=> trans-Oct-2-enoyl-[acp] + NADH + H+ (R04958, EC 1.3.1.9). Catalysed by enoyl-[acyl-carrier protein] reductase I: CEW89_01230, CEW89_16750. Alternatively: Octanoyl-[acp] + NADP+ <=> trans-Oct-2-enoyl-[acp] + NADPH + H+ (R04959, EC 1.3.1.10). Catalysed by enoyl-[acyl-carrier protein] reductase I: CEW89_01230, CEW89_16750.
(13) Octanoyl-[acp] + Malonyl-[acyl-carrier protein] => 3-Oxodecanoyl-[acp]. Octanoyl-[acp] + Malonyl-[acyl-carrier protein] <=> 3-Oxodecanoyl-[acp] + CO2 + Acyl-carrier protein (R04960, EC 2.3.1.179, 2.3.1.41). Catalysed by 3-oxoacyl-[acyl-carrier-protein] synthase I: CEW89_16760; 3-oxoacyl-[acyl-carrier-protein] synthase II: fabF.
(14) 3-Oxodecanoyl-[acp] <=> (3R)-3-Hydroxydecanoyl-[acyl-carrier protein]. (3R)-3-Hydroxydecanoyl-[acyl-carrier protein] + NADP+ <=> 3-Oxodecanoyl-[acp] + NADPH (R04534, EC 1.1.1.100). Catalysed by 3-oxoacyl-[acyl-carrier protein] reductase: CEW89_04580, CEW89_05595, CEW89_05940, CEW89_06455, CEW89_07395.
(15) (3R)-3-Hydroxydecanoyl-[acyl-carrier protein] <=> trans-Dec-2-enoyl-[acp]. (3R)-3-Hydroxydecanoyl-[acyl-carrier protein] <=> trans-Dec-2-enoyl-[acp] + H2O (R04535, EC 4.2.1.59). Catalysed by 3-hydroxyacyl-[acyl-carrier protein] dehydratase / trans-2-decenoyl-[acyl-carrier protein] isomerase: CEW89_16765; 3-hydroxyacyl-[acyl-carrier-protein] dehydratase: fabZ.
(16) trans-Dec-2-enoyl-[acp] <=> Decanoyl-[acp]. Decanoyl-[acp] + NAD+ <=> trans-Dec-2-enoyl-[acp] + NADH + H+ (R04961, EC 1.3.1.9). Catalysed by enoyl-[acyl-carrier protein] reductase I: CEW89_01230, CEW89_16750. Alternatively: Decanoyl-[acp] + NADP+ <=> trans-Dec-2-enoyl-[acp] + NADPH + H+ (R04962, EC 1.3.1.10). Catalysed by enoyl-[acyl-carrier protein] reductase I: CEW89_01230, CEW89_16750.
(17) Decanoyl-[acp] + Malonyl-[acyl-carrier protein] => 3-Oxododecanoyl-[acp]. Decanoyl-[acp] + Malonyl-[acyl-carrier protein] <=> 3-Oxododecanoyl-[acp] + CO2 + Acyl-carrier protein (R04963, EC 2.3.1.179, 2.3.1.41). Catalysed by 3-oxoacyl-[acyl-carrier-protein] synthase I: CEW89_16760; 3-oxoacyl-[acyl-carrier-protein] synthase II: fabF.
(18) 3-Oxododecanoyl-[acp] <=> (3R)-3-Hydroxydodecanoyl-[acyl-carrier protein]. (3R)-3-Hydroxydodecanoyl-[acyl-carrier protein] + NADP+ <=> 3-Oxododecanoyl-[acp] + NADPH + H+ (R04964, EC 1.1.1.100). Catalysed by 3-oxoacyl-[acyl-carrier protein] reductase: CEW89_04580, CEW89_05595, CEW89_05940, CEW89_06455, CEW89_07395.
(19) (3R)-3-Hydroxydodecanoyl-[acyl-carrier protein] <=> trans-Dodec-2-enoyl-[acp]. (3R)-3-Hydroxydodecanoyl-[acyl-carrier protein] <=> trans-Dodec-2-enoyl-[acp] + H2O (R04965, EC 4.2.1.59). Catalysed by 3-hydroxyacyl-[acyl-carrier protein] dehydratase / trans-2-decenoyl-[acyl-carrier protein] isomerase: CEW89_16765; 3-hydroxyacyl-[acyl-carrier-protein] dehydratase: fabZ.
(20) trans-Dodec-2-enoyl-[acp] <=> Dodecanoyl-[acyl-carrier protein]. Dodecanoyl-[acyl-carrier protein] + NAD+ <=> trans-Dodec-2-enoyl-[acp] + NADH + H+ (R04724, EC 1.3.1.9). Catalysed by enoyl-[acyl-carrier protein] reductase I: CEW89_01230, CEW89_16750. Alternatively: Dodecanoyl-[acyl-carrier protein] + NADP+ <=> trans-Dodec-2-enoyl-[acp] + NADPH + H+ (R04725, EC 1.3.1.10). Catalysed by enoyl-[acyl-carrier protein] reductase I: CEW89_01230, CEW89_16750.
(21) Dodecanoyl-[acyl-carrier protein] + Malonyl-[acyl-carrier protein] => 3-Oxotetradecanoyl-[acp]. Dodecanoyl-[acyl-carrier protein] + Malonyl-[acyl-carrier protein] <=> 3-Oxotetradecanoyl-[acp] + CO2 + Acyl-carrier protein (R04726, EC 2.3.1.179, 2.3.1.41). Catalysed by 3-oxoacyl-[acyl-carrier-protein] synthase I: CEW89_16760; 3-oxoacyl-[acyl-carrier-protein] synthase II: fabF.
(22) 3-Oxotetradecanoyl-[acp] <=> (3R)-3-Hydroxytetradecanoyl-[acyl-carrier protein]. (3R)-3-Hydroxytetradecanoyl-[acyl-carrier protein] + NADP+ <=> 3-Oxotetradecanoyl-[acp] + NADPH + H+ (R04566, EC 1.1.1.100). Catalysed by 3-oxoacyl-[acyl-carrier protein] reductase: CEW89_04580, CEW89_05595, CEW89_05940, CEW89_06455, CEW89_07395.
(23) (3R)-3-Hydroxytetradecanoyl-[acyl-carrier protein] <=> trans-Tetradec-2-enoyl-[acp]. (3R)-3-Hydroxytetradecanoyl-[acyl-carrier protein] <=> trans-Tetradec-2-enoyl-[acp] + H2O (R04568, EC 4.2.1.59). Catalysed by 3-hydroxyacyl-[acyl-carrier protein] dehydratase / trans-2-decenoyl-[acyl-carrier protein] isomerase: CEW89_16765; 3-hydroxyacyl-[acyl-carrier-protein] dehydratase: fabZ.
(24) trans-Tetradec-2-enoyl-[acp] <=> Tetradecanoyl-[acp]. Tetradecanoyl-[acp] + NAD+ <=> trans-Tetradec-2-enoyl-[acp] + NADH + H+ (R04966, EC 1.3.1.9). Catalysed by enoyl-[acyl-carrier protein] reductase I: CEW89_01230, CEW89_16750. Alternatively: Tetradecanoyl-[acp] + NADP+ <=> trans-Tetradec-2-enoyl-[acp] + NADPH + H+ (R04967, EC 1.3.1.10). Catalysed by enoyl-[acyl-carrier protein] reductase I: CEW89_01230, CEW89_16750.
(25) Tetradecanoyl-[acp] + Malonyl-[acyl-carrier protein] => 3-Oxohexadecanoyl-[acp]. Tetradecanoyl-[acp] + Malonyl-[acyl-carrier protein] <=> 3-Oxohexadecanoyl-[acp] + CO2 + Acyl-carrier protein (R04968, EC 2.3.1.179, 2.3.1.41). Catalysed by 3-oxoacyl-[acyl-carrier-protein] synthase I: CEW89_16760; 3-oxoacyl-[acyl-carrier-protein] synthase II: fabF.
(26) 3-Oxohexadecanoyl-[acp] <=> (3R)-3-Hydroxypalmitoyl-[acyl-carrier protein]. (3R)-3-Hydroxypalmitoyl-[acyl-carrier protein] + NADP+ <=> 3-Oxohexadecanoyl-[acp] + NADPH + H+ (R04543, EC 1.1.1.100). Catalysed by 3-oxoacyl-[acyl-carrier protein] reductase: CEW89_04580, CEW89_05595, CEW89_05940, CEW89_06455, CEW89_07395.
(27) (3R)-3-Hydroxypalmitoyl-[acyl-carrier protein] <=> trans-Hexadec-2-enoyl-[acp]. (3R)-3-Hydroxypalmitoyl-[acyl-carrier protein] <=> trans-Hexadec-2-enoyl-[acp] + H2O (R04544, EC 4.2.1.59). Catalysed by 3-hydroxyacyl-[acyl-carrier protein] dehydratase / trans-2-decenoyl-[acyl-carrier protein] isomerase: CEW89_16765; 3-hydroxyacyl-[acyl-carrier-protein] dehydratase: fabZ.
(28) trans-Hexadec-2-enoyl-[acp] <=> Hexadecanoyl-[acp]. Hexadecanoyl-[acp] + NAD+ <=> trans-Hexadec-2-enoyl-[acp] + NADH + H+ (R04969, EC 1.3.1.9). Catalysed by enoyl-[acyl-carrier protein] reductase I: CEW89_01230, CEW89_16750. Alternatively: Hexadecanoyl-[acp] + NADP+ <=> trans-Hexadec-2-enoyl-[acp] + NADPH + H+ (R04970, EC 1.3.1.10). Catalysed by enoyl-[acyl-carrier protein] reductase I: CEW89_01230, CEW89_16750.

Reaction sequence 2 (genes listed for only part of it)
(1) Acetyl-CoA <=> Malonyl-CoA. ATP + Acetyl-CoA + HCO3- <=> ADP + Orthophosphate + Malonyl-CoA (R00742, EC 6.4.1.2). Catalysed by acetyl-CoA carboxylase, biotin carboxylase subunit: accC (CEW89_00980), CEW89_10430; acetyl-CoA carboxylase carboxyl transferase subunit alpha: CEW89_10930; acetyl-CoA carboxylase carboxyl transferase subunit beta: CEW89_14385.
(2) Malonyl-CoA => Malonyl-[acyl-carrier protein]. Malonyl-CoA + Acyl-carrier protein <=> CoA + Malonyl-[acyl-carrier protein] (R01626, EC 2.3.1.39). Catalysed by [acyl-carrier-protein] S-malonyltransferase: fabD (CEW89_06460).
(3) From the substrate of step 1: Acetyl-CoA => Acetyl-[acyl-carrier protein]. Reaction R01624. No gene is listed for this step.
(4) Acetyl-[acyl-carrier protein] + Malonyl-[acyl-carrier protein] => Acetoacetyl-[acp]. Reaction R04355 (CEW89_16760, fabF), as in step 1 of reaction sequence 1.
* Alternative to steps 3-4: Acetyl-CoA + Malonyl-[acyl-carrier protein] => Acetoacetyl-[acp]. Acetyl-CoA + Malonyl-[acyl-carrier protein] <=> Acetoacetyl-[acp] + CoA + CO2 (R10707, EC 2.3.1.180). Catalysed by 3-oxoacyl-[acyl-carrier-protein] synthase III: CEW89_02700.

Further reactions
* Hexadecanoic acid => Palmitoyl-CoA. ATP + Hexadecanoic acid + CoA <=> AMP + Palmitoyl-CoA + Diphosphate (R01280, EC 6.2.1.3). Catalysed by long-chain-fatty-acid---CoA ligase: CEW89_17145.
* Acyl-[acyl-carrier protein] + Malonyl-[acyl-carrier protein] => 3-Oxoacyl-[acyl-carrier protein]. Acyl-[acyl-carrier protein] + Malonyl-[acyl-carrier protein] <=> 3-Oxoacyl-[acyl-carrier protein] + CO2 + Acyl-carrier protein (R02768, EC 2.3.1.179, 2.3.1.41). Catalysed by 3-oxoacyl-[acyl-carrier-protein] synthase I: CEW89_16760; 3-oxoacyl-[acyl-carrier-protein] synthase II: fabF.
* 3-Oxoacyl-[acyl-carrier protein] <=> (3R)-3-Hydroxyacyl-[acyl-carrier protein]. (3R)-3-Hydroxyacyl-[acyl-carrier protein] + NADP+ <=> 3-Oxoacyl-[acyl-carrier protein] + NADPH + H+ (R02767, EC 1.1.1.100). Catalysed by 3-oxoacyl-[acyl-carrier protein] reductase: CEW89_04580, CEW89_05595, CEW89_05940, CEW89_06455, CEW89_07395.
* (3R)-3-Hydroxyacyl-[acyl-carrier protein] <=> trans-2,3-Dehydroacyl-[acyl-carrier protein]. (3R)-3-Hydroxyacyl-[acyl-carrier protein] <=> trans-2,3-Dehydroacyl-[acyl-carrier protein] + H2O (R10208, EC 4.2.1.59). Catalysed by 3-hydroxyacyl-[acyl-carrier protein] dehydratase / trans-2-decenoyl-[acyl-carrier protein] isomerase: CEW89_16765; 3-hydroxyacyl-[acyl-carrier-protein] dehydratase: fabZ.
* trans-2,3-Dehydroacyl-[acyl-carrier protein] <=> Acyl-[acyl-carrier protein]. Acyl-[acyl-carrier protein] + NAD+ <=> trans-2,3-Dehydroacyl-[acyl-carrier protein] + NADH + H+ (R01403, EC 1.3.1.9). Catalysed by enoyl-[acyl-carrier protein] reductase I: CEW89_01230, CEW89_16750.
* trans-2,3-Dehydroacyl-[acyl-carrier protein] <=> Acyl-[acyl-carrier protein]. Acyl-[acyl-carrier protein] + NADP+ <=> trans-2,3-Dehydroacyl-[acyl-carrier protein] + NADPH + H+ (R01404, EC 1.3.1.10). Catalysed by enoyl-[acyl-carrier protein] reductase I: CEW89_01230, CEW89_16750.
* Hexadecanoyl-[acp] + Malonyl-[acyl-carrier protein] => 3-Oxostearoyl-[acp]. Hexadecanoyl-[acp] + Malonyl-[acyl-carrier protein] <=> 3-Oxostearoyl-[acp] + Acyl-carrier protein + CO2 (R07762, EC 2.3.1.179, 2.3.1.41). Catalysed by 3-oxoacyl-[acyl-carrier-protein] synthase I: CEW89_16760; 3-oxoacyl-[acyl-carrier-protein] synthase II: fabF.
* 3-Oxostearoyl-[acp] <=> (3R)-3-Hydroxyoctadecanoyl-[acyl-carrier protein]. 3-Oxostearoyl-[acp] + NADPH + H+ <=> (3R)-3-Hydroxyoctadecanoyl-[acyl-carrier protein] + NADP+ (R07763, EC 1.1.1.100). Catalysed by 3-oxoacyl-[acyl-carrier protein] reductase: CEW89_04580, CEW89_05595, CEW89_05940, CEW89_06455, CEW89_07395.
* (3R)-3-Hydroxyoctadecanoyl-[acyl-carrier protein] <=> (2E)-Octadecenoyl-[acp]. (3R)-3-Hydroxyoctadecanoyl-[acyl-carrier protein] <=> (2E)-Octadecenoyl-[acp] + H2O (R07764, EC 2.3.1.-, 4.2.1.-). Catalysed by 3-hydroxyacyl-[acyl-carrier-protein] dehydratase: fabZ.
* (2E)-Octadecenoyl-[acp] <=> Octadecanoyl-[acyl-carrier protein]. (2E)-Octadecenoyl-[acp] + NADH + H+ <=> Octadecanoyl-[acyl-carrier protein] + NAD+ (R07765, EC 1.3.1.9). Catalysed by enoyl-[acyl-carrier protein] reductase I: CEW89_01230, CEW89_16750.
* trans-Dec-2-enoyl-[acp] <=> cis-Dec-3-enoyl-[acp] (R07639, EC 5.3.3.14). Catalysed by 3-hydroxyacyl-[acyl-carrier protein] dehydratase / trans-2-decenoyl-[acyl-carrier protein] isomerase: CEW89_16765.
* Long-chain fatty acid => Long-chain acyl-CoA. ATP + Long-chain fatty acid + CoA <=> AMP + Diphosphate + Long-chain acyl-CoA (R00390, EC 6.2.1.3). Catalysed by long-chain-fatty-acid---CoA ligase: CEW89_17145.

The pathway described above: Fatty acid biosynthesis - Celeribacter ethanolicus
KEGG pathway ceh00061
Class: Metabolism > Lipid metabolism

Modules complete in this genome
* beta-Oxidation, acyl-CoA synthesis (M00086)
* Fatty acid biosynthesis, elongation (M00083)
